Pathway: Kaposi sarcoma-associated herpesvirus infection - Phyllostomus discolor (pale spear-nosed bat)
KEGG pathway pdic05167
Organism: Phyllostomus discolor (pale spear-nosed bat) (Eukaryotes > Animals > Mammals > Chiroptera)
Projected from a reference pathway through KEGG orthologs, so not all of it need apply to this organism.
Class: Human Diseases > Infectious disease: viral

Interactions and regulation (reference wiring, genes placed by orthology)
- TLR3 activates TICAM1.
- TICAM1 activates TRAF3.
- TRAF3 activates the complex of TBK1 + IKBKE.
- The complex of TBK1 + IKBKE activates IRF7 and IRF3 by phosphorylation.
- IRF7 indirectly activates IRF7 and the complex of IRF7 + IRF3.
- IRF7 induces expression of 114490401 [IFNA] group (114490401 [IFNA], 114490854 [IFNA], 114502765 [IFNA], 114502773 [IFNA], 114503306 [IFNA]).
- The complex of IRF7 + IRF3 activates CREBBP/EP300.
- CREBBP/EP300 induces expression of IFNB1.
- IRF3 indirectly activates IRF3.
- IRF3 activates CREBBP/EP300.
- IFNB1 group (IFNB1, 114490401 [IFNA], 114490854 [IFNA], 114502765 [IFNA], 114502773 [IFNA], 114503306 [IFNA]) activates IFNAR1/IFNAR2.
- IFNAR1/IFNAR2 activates JAK1 and TYK2.
- JAK1 activates the complex of STAT2 + STAT1.
- The complex of STAT2 + STAT1 binds IRF9.
- IRF9 induces expression of IRF7 and EIF2AK2.
- TYK2 activates the complex of STAT2 + STAT1.
- FAS activates FADD.
- FADD activates CASP8.
- CASP8 activates BID.
- BID activates BAX and BAK1.
- BAK1 indirectly activates 114499664 [CYC] group (114499664 [CYC], 114506519 [CYC], 114506811 [CYC], 114508100 [CYC]).
- 114499664 [CYC] group indirectly activates BAX.
- 114499664 [CYC] group activates CASP9.
- CASP9 activates CASP3.
- MAPK14 group (MAPK14, MAPK13, MAPK12, MAPK11) binds MAP2K6 and MAPKAPK2.
- MAPKAPK2 inhibits ZFP36 by phosphorylation.
- ZFP36 indirectly activates IL6 and CSF2.
- MAP2K6 binds MAPKAPK2.
- MAPK14 group activates MAPKAPK2 by phosphorylation.
- TNFRSF1A activates TRADD.
- TRADD activates TRAF2.
- TRAF2 activates CHUK/IKBKB/IKBKG.
- CHUK/IKBKB/IKBKG phosphorylates NFKBIA.
- NFKB1/RELA dissociates from NFKBIA.
- The complex of ATG14 + PIK3C3 + BECN1/BECN2 activates MAP1LC3B/MAP1LC3A/MAP1LC3C.
- ATG3 activates MAP1LC3B/MAP1LC3A/MAP1LC3C.
- TP53 induces expression of CDKN1A.
- CDKN1A inhibits CDK4/CDK6.
- CDK4/CDK6 phosphorylates RB1.
- RB1 dissociates from E2F1/E2F2/E2F3.
- GNB1 group (GNB1, GNB2, GNB3, GNB4, GNB5, GNG2, GNG3, GNG4, GNG5, GNG7, GNG8, GNG10, GNG11, GNG12, GNG14, GNG13, GNGT1, GNGT2, 114491310 [GNG5], 114503330 [GNG5], 114503354 [GNG5], 114509205 [GNG5], 118501090 [GNG10]) activates PIK3R5/PIK3R6/114507668 [PIK3CG] and HRAS/KRAS/NRAS.
- HRAS/KRAS/NRAS activates RAF1.
- RAF1 activates MAP2K1/MAP2K2 by phosphorylation.
- MAP2K1/MAP2K2 activates MAPK3/MAPK1 by phosphorylation.
- MAPK3/MAPK1 activates HIF1A and FOS/JUN by phosphorylation.
- HIF1A induces expression of VEGFA, 114491878 [CXCL1_2_3]/114491880 [CXCL1_2_3]/114492883 [CXCL1_2_3] and FGF2.
- FOS/JUN induces expression of PDGFB, VEGFA, ANGPT2, 114491878 [CXCL1_2_3]/114491880 [CXCL1_2_3]/114492883 [CXCL1_2_3] and FGF2.
- PIK3R5/PIK3R6/114507668 [PIK3CG] indirectly activates PREX1.
- PREX1 activates RAC1.
- RAC1 indirectly activates MAPK10/MAPK8/MAPK9.
- MAPK10/MAPK8/MAPK9 activates NFKB1/RELA.
- NFKB1/RELA induces expression of IL6, CXCL8/118499766 [IL8], 114491878 [CXCL1_2_3]/114491880 [CXCL1_2_3]/114492883 [CXCL1_2_3] and FGF2.
- SYK activates HRAS/KRAS/NRAS, PIK3CA group (PIK3CA, PIK3CD, PIK3CB, PIK3R3, PIK3R1, PIK3R2) and PLCG2.
- PIK3CA group activates Phosphatidylinositol-3,4,5-trisphosphate.
- Phosphatidylinositol-3,4,5-trisphosphate activates AKT1/AKT2/AKT3.
- AKT1/AKT2/AKT3 indirectly activates MTOR.
- AKT1/AKT2/AKT3 activates CHUK/IKBKB/IKBKG by phosphorylation.
- NFKBIA dissociates from NFKB1/RELA.
- PLCG2 activates D-myo-Inositol 1,4,5-trisphosphate and Diacylglycerol.
- D-myo-Inositol 1,4,5-trisphosphate activates ITPR1/ITPR2/ITPR3.
- ITPR1/ITPR2/ITPR3 activates Calcium cation.
- Calcium cation activates CALM1 group (CALM1, CALML4, CALML6, CALM2, CALM3, 114492868 [CALM], 114493421 [CALM], 114497344 [CALM], 114501791 [CALM], 114511912 [CALM], 114513363 [CALM]).
- CALM1 group binds PPP3CA group (PPP3CA, PPP3CB, PPP3CC, PPP3R1, PPP3R2).
- PPP3CA group activates NFATC1 group (NFATC1, NFATC2, NFATC3, NFATC4) by dephosphorylation.
- NFATC1 group induces expression of RCAN1, 114491878 [CXCL1_2_3]/114491880 [CXCL1_2_3]/114492883 [CXCL1_2_3] and FGF2.
- PLCG1 activates D-myo-Inositol 1,4,5-trisphosphate and Diacylglycerol.
- MAP2K4/MAP2K7 activates MAPK10/MAPK8/MAPK9.
- MAPK10/MAPK8/MAPK9 activates FOS/JUN by phosphorylation.
- IL6ST activates JAK2.
- JAK2 activates STAT3.
- GSK3B inhibits CTNNB1 by phosphorylation.
- CTNNB1 activates TCF7 group (TCF7, TCF7L1, TCF7L2, LEF1).
- TCF7 group induces expression of JUN, CREB1, CCND1 and MYC.

Genes
- PIK3C3 (114506610): phosphatidylinositol 3-kinase catalytic subunit type 3 [K00914; EC 2.7.1.137]
- PIK3CA (114490993): LOW QUALITY PROTEIN: phosphatidylinositol 4,5-bisphosphate 3-kinase catalytic subunit alpha isoform [K00922; EC 2.7.1.153]
- PIK3CD (114497407): phosphatidylinositol 4,5-bisphosphate 3-kinase catalytic subunit delta isoform isoform X1 [K00922; EC 2.7.1.153]
- PIK3CB (114501452): phosphatidylinositol 4,5-bisphosphate 3-kinase catalytic subunit beta isoform isoform X1 [K00922; EC 2.7.1.153]
- PLCG1 (114506303): LOW QUALITY PROTEIN: 1-phosphatidylinositol 4,5-bisphosphate phosphodiesterase gamma-1 [K01116; EC 3.1.4.11]
- CDK4 (114512697): cyclin-dependent kinase 4 [K02089; EC 2.7.11.22]
- CDK6 (114507954): cyclin-dependent kinase 6 [K02091; EC 2.7.11.22]
- CTNNB1 (114502148): catenin beta-1 [K02105]
- BAX (114510992): apoptosis regulator BAX isoform X1 [K02159]
- CALM1 (114492575): calmodulin-1 isoform X2 [K02183]
- 114492868: calmodulin-like protein 3 [K02183]
- CALML4 (114492882): calmodulin-like protein 4 isoform X5 [K02183]
- 114493421: calmodulin-like [K02183]
- CALML6 (114496832): calmodulin-like protein 6 isoform X1 [K02183]
- 114497344: calmodulin-1-like [K02183]
- CALM2 (114499227): calmodulin-2 [K02183]
- 114501791: calmodulin-alpha-like [K02183]
- CALM3 (114511152): calmodulin-3 [K02183]
- 114511912: calmodulin-1-like [K02183]
- 114513363: calmodulin-1-like [K02183]
- CASP3 (114508735): caspase-3 [K02187; EC 3.4.22.56]
- FADD (114489990): FAS-associated death domain protein [K02373]
- NFKB1 (114492465): nuclear factor NF-kappa-B p105 subunit isoform X3 [K02580]
- TCF7 (114509934): transcription factor 7 isoform X1 [K02620]
- PIK3R3 (114496100): phosphatidylinositol 3-kinase regulatory subunit gamma isoform X1 [K02649]
- PIK3R1 (114501063): phosphatidylinositol 3-kinase regulatory subunit alpha isoform X1 [K02649]
- PIK3R2 (114502559): phosphatidylinositol 3-kinase regulatory subunit beta [K02649]
- HRAS (114499504): GTPase HRas isoform X2 [K02833]
- 114496160: ubiquitin-like [K02927]
- 114499520: LOW QUALITY PROTEIN: uncharacterized protein LOC114499520 [K02927]
- UBA52 (114502682): ubiquitin-60S ribosomal protein L40 [K02927]
- 114512124: ubiquitin-60S ribosomal protein L40-like [K02927]
- 114513188: ubiquitin-60S ribosomal protein L40-like [K02927]
- 114497783: ubiquitin-like [K02977]
- RPS27A (114499254): ubiquitin-40S ribosomal protein S27a [K02977]
- GSK3B (114490568): glycogen synthase kinase-3 beta isoform X1 [K03083; EC 2.7.11.26]
- TNFRSF1A (114514124): tumor necrosis factor receptor superfamily member 1A [K03158]
- TRADD (114488446): tumor necrosis factor receptor type 1-associated DEATH domain protein isoform X1 [K03171]
- TRAF2 (114504307): TNF receptor-associated factor 2 [K03173; EC 2.3.2.27]
- TRAF3 (114492329): TNF receptor-associated factor 3 isoform X1 [K03174]
- C3 (114502979): complement C3 [K03990]
- 114501910: C-C chemokine receptor type 1 [K04176]
- 114501929: C-C chemokine receptor type 1 [K04176]
- CCR3 (114501959): C-C chemokine receptor type 3 [K04178]
- CCR4 (114501943): C-C chemokine receptor type 4 [K04179]
- 114501604: C-C chemokine receptor type 5 [K04180]
- CCR8 (114502131): C-C chemokine receptor type 8 [K04183]
- GNG12 (114497469): guanine nucleotide-binding protein G(I)/G(S)/G(O) subunit gamma-12 [K04347]
- GNG14 (114503935): putative guanine nucleotide-binding protein G(I)/G(S)/G(O) subunit gamma-14 isoform X2 [K04347]
- PPP3CA (114492341): serine/threonine-protein phosphatase 2B catalytic subunit alpha isoform isoform X1 [K04348; EC 3.1.3.16]
- PPP3CB (114497754): serine/threonine-protein phosphatase 2B catalytic subunit beta isoform isoform X4 [K04348; EC 3.1.3.16]
- PPP3CC (114503003): serine/threonine-protein phosphatase 2B catalytic subunit gamma isoform isoform X2 [K04348; EC 3.1.3.16]
- RAF1 (114501905): RAF proto-oncogene serine/threonine-protein kinase [K04366; EC 2.7.11.1]
- MAP2K1 (114491735): dual specificity mitogen-activated protein kinase kinase 1 isoform X1 [K04368; EC 2.7.12.2]
- MAP2K2 (114503388): dual specificity mitogen-activated protein kinase kinase 2 [K04369; EC 2.7.12.2]
- MAPK3 (114496946): mitogen-activated protein kinase 3 [K04371; EC 2.7.11.24]
- MAPK1 (114510156): mitogen-activated protein kinase 1 [K04371; EC 2.7.11.24]
- MYC (114514698): myc proto-oncogene protein [K04377]
- FOS (114493153): proto-oncogene c-Fos [K04379]
- FAS (114497076): tumor necrosis factor receptor superfamily member 6 [K04390]
- RAC1 (114509515): ras-related C3 botulinum toxin substrate 1 isoform X1 [K04392]
- CASP8 (114494575): caspase-8 isoform X1 [K04398; EC 3.4.22.61]
- CASP9 (114497767): caspase-9 [K04399; EC 3.4.22.62]
- MAP2K4 (114514974): dual specificity mitogen-activated protein kinase kinase 4 isoform X1 [K04430; EC 2.7.12.2]
- MAP2K7 (114515070): dual specificity mitogen-activated protein kinase kinase 7 isoform X1 [K04431; EC 2.7.12.2]
- MAP2K6 (114503069): dual specificity mitogen-activated protein kinase kinase 6 isoform X2 [K04433; EC 2.7.12.2]
- MAPK10 (114492422): mitogen-activated protein kinase 10 isoform X1 [K04440; EC 2.7.11.24]
- MAPK8 (114496029): mitogen-activated protein kinase 8 [K04440; EC 2.7.11.24]
- MAPK9 (114509631): mitogen-activated protein kinase 9 isoform X2 [K04440; EC 2.7.11.24]
- MAPK14 (114493876): mitogen-activated protein kinase 14 isoform X1 [K04441; EC 2.7.11.24]
- MAPK13 (114493878): mitogen-activated protein kinase 13 isoform X2 [K04441; EC 2.7.11.24]
- MAPK12 (114513098): mitogen-activated protein kinase 12 [K04441; EC 2.7.11.24]
- MAPK11 (114513304): mitogen-activated protein kinase 11 isoform X2 [K04441; EC 2.7.11.24]
- MAPKAPK2 (114511988): MAP kinase-activated protein kinase 2 isoform X1 [K04443; EC 2.7.11.1]
- NFATC1 (114506388): LOW QUALITY PROTEIN: nuclear factor of activated T-cells, cytoplasmic 1 [K04446]
- JAK2 (114496018): tyrosine-protein kinase JAK2 [K04447; EC 2.7.10.2]
- JUN (114496428): transcription factor AP-1 [K04448]
- TP53 (114515376): cellular tumor antigen p53 isoform X1 [K04451]
- AKT1 (114492688): RAC-alpha serine/threonine-protein kinase [K04456; EC 2.7.11.1]
- AKT2 (114510957): RAC-beta serine/threonine-protein kinase [K04456; EC 2.7.11.1]
- AKT3 (114512350): RAC-gamma serine/threonine-protein kinase [K04456; EC 2.7.11.1]
- CHUK (114496345): inhibitor of nuclear factor kappa-B kinase subunit alpha isoform X1 [K04467; EC 2.7.11.10]
- TCF7L1 (114499663): transcription factor 7-like 1 [K04490]
- TCF7L2 (114496676): transcription factor 7-like 2 isoform X12 [K04491]
- LEF1 (114492280): lymphoid enhancer-binding factor 1 isoform X1 [K04492]
- CREBBP (114495032): CREB-binding protein [K04498; EC 2.3.1.48]
- EP300 (114512901): histone acetyltransferase p300 [K04498; EC 2.3.1.48]
- CCND1 (114500683): G1/S-specific cyclin-D1 [K04503]
- GNB1 (114497196): guanine nucleotide-binding protein G(I)/G(S)/G(T) subunit beta-1 [K04536]
- GNB2 (114496264): guanine nucleotide-binding protein G(I)/G(S)/G(T) subunit beta-2 isoform X1 [K04537]
- GNB4 (114490635): guanine nucleotide-binding protein subunit beta-4 [K04538]
- GNB5 (114492968): guanine nucleotide-binding protein subunit beta-5 isoform X2 [K04539]
- GNG3 (114499738): guanine nucleotide-binding protein G(I)/G(S)/G(O) subunit gamma-3 [K04540]
- GNG4 (114512408): guanine nucleotide-binding protein G(I)/G(S)/G(O) subunit gamma-4 [K04541]
- 114491310: guanine nucleotide-binding protein G(I)/G(S)/G(O) subunit gamma-5-like [K04542]
- GNG5 (114497279): guanine nucleotide-binding protein G(I)/G(S)/G(O) subunit gamma-5 [K04542]
- 114503330: guanine nucleotide-binding protein G(I)/G(S)/G(O) subunit gamma-5-like [K04542]
- 114503354: guanine nucleotide-binding protein G(I)/G(S)/G(O) subunit gamma-5-like [K04542]
- 114509205: guanine nucleotide-binding protein G(I)/G(S)/G(O) subunit gamma-5-like [K04542]
- GNG7 (114504035): guanine nucleotide-binding protein G(I)/G(S)/G(O) subunit gamma-7 [K04543]
- GNG8 (114511666): guanine nucleotide-binding protein G(I)/G(S)/G(O) subunit gamma-8 [K04544]
- GNG10 (114510782): guanine nucleotide-binding protein G(I)/G(S)/G(O) subunit gamma-10 [K04545]
- 118501090: guanine nucleotide-binding protein G(I)/G(S)/G(O) subunit gamma-10 [K04545]
- GNG11 (114507650): guanine nucleotide-binding protein G(I)/G(S)/G(O) subunit gamma-11 [K04546]
- GNG13 (114498108): guanine nucleotide-binding protein G(I)/G(S)/G(O) subunit gamma-13 [K04547]
- GNGT1 (114508174): guanine nucleotide-binding protein G(T) subunit gamma-T1 [K04548]
- GNGT2 (114504102): guanine nucleotide-binding protein G(I)/G(S)/G(O) subunit gamma-T2 [K04549]
- STAT3 (114502756): signal transducer and activator of transcription 3 isoform X1 [K04692]
- IRF9 (114492081): LOW QUALITY PROTEIN: interferon regulatory factor 9 [K04693]
- BID (114508724): BH3-interacting domain death agonist [K04726]
- NFKBIA (114492937): NF-kappa-B inhibitor alpha [K04734]
- RELA (114499888): transcription factor p65 [K04735]
- ITPR1 (114501461): LOW QUALITY PROTEIN: inositol 1,4,5-trisphosphate receptor type 1 [K04958]
- ITPR2 (114513086): inositol 1,4,5-trisphosphate receptor type 2 isoform X1 [K04959]
- ITPR3 (114493819): inositol 1,4,5-trisphosphate receptor type 3 isoform X2 [K04960]
- IL6ST (114502072): interleukin-6 receptor subunit beta [K05060]
- IFNAR1 (114490062): interferon alpha/beta receptor 1 [K05130]
- IFNAR2 (114490003): interferon alpha/beta receptor 2 [K05131]
- IFNGR1 (114495155): interferon gamma receptor 1 [K05132]
- TLR3 (114508609): toll-like receptor 3 [K05401]
- IL6 (114508090): interleukin-6 isoform X1 [K05405]
- TBK1 (114513223): LOW QUALITY PROTEIN: serine/threonine-protein kinase TBK1 [K05410; EC 2.7.11.10]
- IRF3 (114511489): interferon regulatory factor 3 [K05411]
- CD86 (114490803): T-lymphocyte activation antigen CD86 isoform X6 [K05413]
- 114490401: interferon alpha [K05414]
- 114490854: interferon alpha [K05414]
- 114502765: interferon alpha [K05414]
- 114502773: interferon alpha [K05414]
- 114503306: interferon alpha [K05414]
- IFNB1 (114512515): interferon beta [K05415]
- CSF2 (114510130): granulocyte-macrophage colony-stimulating factor [K05427]
- VEGFA (114494974): vascular endothelial growth factor A [K05448]
- ANGPT2 (114508628): LOW QUALITY PROTEIN: angiopoietin-2 [K05466]
- 114491878: C-X-C motif chemokine 1/2/3 [K05505]
- 114491880: C-X-C motif chemokine 1/2/3 [K05505]
- 114492883: C-X-C motif chemokine 1/2/3 [K05505]
- SRC (114506489): proto-oncogene tyrosine-protein kinase Src isoform X1 [K05704; EC 2.7.10.2]
- TICAM1 (114502817): TIR domain-containing adapter molecule 1 [K05842]
- LYN (114514669): tyrosine-protein kinase Lyn isoform X1 [K05854; EC 2.7.10.2]
- SYK (114512580): tyrosine-protein kinase SYK isoform X1 [K05855; EC 2.7.10.2]
- PLCG2 (114488244): 1-phosphatidylinositol 4,5-bisphosphate phosphodiesterase gamma-2 isoform X2 [K05859; EC 3.1.4.11]
- CREB1 (114495167): cyclic AMP-responsive element-binding protein 1 isoform X1 [K05870]
- PPP3R1 (114498589): calcineurin subunit B type 1 isoform X1 [K06268]
- PPP3R2 (114512239): calcineurin subunit B type 2 [K06268]
- ICAM1 (114503655): intercellular adhesion molecule 1 [K06490]
- RB1 (114508470): LOW QUALITY PROTEIN: retinoblastoma-associated protein [K06618]
- E2F3 (114496340): transcription factor E2F3 isoform X1 [K06620]
- CDKN1A (114494317): cyclin-dependent kinase inhibitor 1 [K06625]
- 114489982: class I histocompatibility antigen, Gogo-B*0101 alpha chain-like isoform X1 [K06751]
- 114490215: patr class I histocompatibility antigen, A-126 alpha chain-like isoform X1 [K06751]
- 114493833: patr class I histocompatibility antigen, A-126 alpha chain-like isoform X1 [K06751]
- 114493857: patr class I histocompatibility antigen, A-2 alpha chain-like isoform X2 [K06751]
- 114493871: patr class I histocompatibility antigen, A-126 alpha chain-like [K06751]
- 114493931: patr class I histocompatibility antigen, A-126 alpha chain-like isoform X1 [K06751]
- 114493932: patr class I histocompatibility antigen, A-126 alpha chain-like isoform X1 [K06751]
- 114494996: class I histocompatibility antigen, Gogo-OKO alpha chain-like isoform X2 [K06751]
- 114509744: BOLA class I histocompatibility antigen, alpha chain BL3-7-like [K06751]
- 114510722: class I histocompatibility antigen, Gogo-B*0102 alpha chain-like [K06751]
- 114510724: class I histocompatibility antigen, Gogo-C*0202 alpha chain-like [K06751]
- 114510729: HLA class I histocompatibility antigen, alpha chain F-like isoform X2 [K06751]
- 114510738: popy class I histocompatibility antigen, alpha chain E-like [K06751]
- 114510739: patr class I histocompatibility antigen, A-2 alpha chain-like [K06751]
- 114510746: patr class I histocompatibility antigen, A-2 alpha chain-like isoform X2 [K06751]
- 114510749: patr class I histocompatibility antigen, A-2 alpha chain-like [K06751]
- 114510755: patr class I histocompatibility antigen, A-2 alpha chain-like [K06751]
- 114510758: patr class I histocompatibility antigen, A-2 alpha chain-like [K06751]
- 114510761: LOW QUALITY PROTEIN: class I histocompatibility antigen, Gogo-B*0201 alpha chain-like [K06751]
- 114510764: patr class I histocompatibility antigen, A-2 alpha chain-like [K06751]
- 114510766: HLA class I histocompatibility antigen, alpha chain F-like [K06751]
- 114510783: patr class I histocompatibility antigen, A-126 alpha chain-like [K06751]
- 114510788: patr class I histocompatibility antigen, A-2 alpha chain-like [K06751]
- 114510832: patr class I histocompatibility antigen, A-126 alpha chain-like [K06751]
- 114510833: patr class I histocompatibility antigen, A-2 alpha chain-like [K06751]
- 114510835: patr class I histocompatibility antigen, A-126 alpha chain-like isoform X2 [K06751]
- 114510837: HLA class I histocompatibility antigen, alpha chain G-like [K06751]
- 114510838: HLA class I histocompatibility antigen, alpha chain G-like [K06751]
- 114510840: patr class I histocompatibility antigen, A-2 alpha chain-like isoform X2 [K06751]
- 114510842: patr class I histocompatibility antigen, A-2 alpha chain-like [K06751]
- 114510843: LOW QUALITY PROTEIN: patr class I histocompatibility antigen, alpha chain E-like [K06751]
- 114510844: patr class I histocompatibility antigen, A-2 alpha chain-like [K06751]
- 114510850: patr class I histocompatibility antigen, A-2 alpha chain-like isoform X1 [K06751]
- 114510923: patr class I histocompatibility antigen, alpha chain E-like isoform X1 [K06751]
- 114510968: patr class I histocompatibility antigen, A-2 alpha chain-like [K06751]
- MTOR (114496034): serine/threonine-protein kinase mTOR [K07203; EC 2.7.11.1]
- IKBKB (114508493): inhibitor of nuclear factor kappa-B kinase subunit beta isoform X1 [K07209; EC 2.7.11.10]
- IKBKG (114504586): NF-kappa-B essential modulator isoform X1 [K07210]
- IKBKE (114512155): LOW QUALITY PROTEIN: inhibitor of nuclear factor kappa-B kinase subunit epsilon [K07211; EC 2.7.11.10]
- GNB3 (114512641): guanine nucleotide-binding protein G(I)/G(S)/G(T) subunit beta-3 [K07825]
- GNG2 (114492498): guanine nucleotide-binding protein G(I)/G(S)/G(O) subunit gamma-2 [K07826]
- KRAS (114512682): GTPase KRas isoform X1 [K07827]
- NRAS (114489186): GTPase NRas [K07828]
- HIF1A (114493394): hypoxia-inducible factor 1-alpha isoform X1 [K08268]
- BECN1 (114502486): beclin [K08334]
- BECN2 (114512273): beclin [K08334]
- ATG3 (114490833): ubiquitin-like-conjugating enzyme ATG3 [K08343]
- 114499664: cytochrome c-like [K08738]
- 114506519: cytochrome c-like [K08738]
- 114506811: cytochrome c-like [K08738]
- 114508100: cytochrome c [K08738]
- UBC (114510445): polyubiquitin-C [K08770]
- UBB (114515031): polyubiquitin-B isoform X2 [K08770]
- HCK (114506945): tyrosine-protein kinase HCK [K08893; EC 2.7.10.2]
- E2F2 (114496714): transcription factor E2F2 [K09389]
- IRF7 (114499187): interferon regulatory factor 7 [K09447]
- CXCL8 (114493304): interleukin-8 [K10030]
- 118499766: interleukin 8 [K10030]
- MAP1LC3B (114488171): microtubule-associated protein 1 light chain [K10435]
- MAP1LC3A (114506952): microtubule-associated protein 1 light chain [K10435]
- MAP1LC3C (114512457): microtubule-associated protein 1 light chain [K10435]
- JAK1 (114498103): tyrosine-protein kinase JAK1 [K11217; EC 2.7.10.2]
- TYK2 (114502963): non-receptor tyrosine-protein kinase TYK2 isoform X2 [K11219; EC 2.7.10.2]
- STAT1 (114494120): signal transducer and activator of transcription 1-alpha/beta isoform X1 [K11220]
- STAT2 (114513273): signal transducer and activator of transcription 2 [K11221]
- PTGS2 (114511915): prostaglandin G/H synthase 2 [K11987; EC 1.14.99.1]
- PREX1 (114506331): phosphatidylinositol-3,4,5-trisphosphate-dependent Rac exchanger 1 protein [K12365]
- BAK1 (114494928): LOW QUALITY PROTEIN: bcl-2 homologous antagonist/killer [K14021]
- ZFP36 (114511566): mRNA decay activator protein ZFP36 [K15308]
- EIF2AK2 (114500200): interferon-induced, double-stranded RNA-activated protein kinase [K16195; EC 2.7.11.1]
- NFATC2 (114506923): nuclear factor of activated T-cells, cytoplasmic 2 isoform X2 [K17332]
- NFATC3 (114488255): nuclear factor of activated T-cells, cytoplasmic 3 isoform X1 [K17333]
- NFATC4 (114491690): nuclear factor of activated T-cells, cytoplasmic 4 [K17334]
- PDGFB (114514158): platelet-derived growth factor subunit B isoform X2 [K17386]
- E2F1 (114506109): transcription factor E2F1 [K17454]
- ATG14 (114492675): beclin 1-associated autophagy-related key regulator [K17889]
- RCAN1 (114490046): calcipressin-1 [K17901]
- FGF2 (114502553): fibroblast growth factor 2 [K18497]
- 114507668: phosphatidylinositol 4,5-bisphosphate 3-kinase catalytic subunit gamma isoform isoform X1 [K21289; EC 2.7.1.153]
- PIK3R5 (114515075): phosphoinositide-3-kinase regulatory subunit 5/6 [K21290]
- PIK3R6 (114515161): phosphoinositide-3-kinase regulatory subunit 5/6 [K21290]
